MapMan bin: Solute transport > channels > VIC superfamily > cation channel (DMI1)
Species: Lotus japonicus
Database: MapMan bin assignment (PLAZA 5.0)
Identifier: 24.3.2.5
Parent bin: Solute transport > channels > VIC superfamily

Genes assigned to this bin (3):
- Lj1g0001992
- Lj5g0007630
- Lj6g0022277
